One subsystem of EMBL GEMs Empedobacter brevis NBRC 14943 ATCC 43319, a genome-scale metabolic model of Empedobacter brevis NBRC 14943 ATCC 43319: 3 reactions and 3 genes.
The model file names no subsystems; reactions are grouped by the subsystem or pathway that their identifiers have in BiGG, VMH, KEGG or MetaCyc, so a group may be only a fragment of its pathway.

reaction | equation | compartment | EC | gene rule | PMID
ACP1 FMN | FMN + H2O => Phosphate + Riboflavin | cytosol | 3.1.3.2 | surE [WP_019974982_1] | -
GTP cyclohydrolase II | GTP + 3 H2O => Formate + 2 H+ + Diphosphate + 2 5 Diamino 6 hydroxy 4 5 phosphoribosylamino pyrimidine | cytosol | - | ribB [WP_019975087_1] | -
Diaminohydroxyphosphoribosylaminopyrimidine deaminase | H+ + H2O + 2 5 Diamino 6 hydroxy 4 5 phosphoribosylamino pyrimidine => 5-Amino-6-(5'-phosphoribosylamino)uracil + Ammonium | cytosol | - | ribD [WP_019974470_1] | -

Subsystem: Riboflavin metabolism